LPS core biosynthesis in Pasteurella felis

Class: Bacterial outer membrane biogenesis. Proteins placed by automatic annotation (unreviewed entries).

Member: lipid IVA 3-deoxy-D-manno-octulosonic acid transferase (EC 2.4.99.12). Genes: B0188_05200 (A0A1T0B2L9)
  lipid IVA (E. coli) + CMP-3-deoxy-beta-D-manno-octulosonate = alpha-Kdo-(2->6)-lipid IVA (E. coli) + CMP + H(+) [RHEA:28066]
